Flp/Tad pili in Alkaliflexus Ai-910

Genome GCF_023674465.1 (Bacteroidota); 1 of 12 orthologous groups present.

- TadD, Flp/Tad pilus assembly pilotin TadD, contains TPR repeats (COG5010): M9189_RS00405 (WP_250723933.1, 594 aa), M9189_RS03895 (WP_250724749.1, 574 aa), M9189_RS04470 (WP_250724940.1, 325 aa), M9189_RS07250 (WP_250722020.1, 389 aa)
Not found in this genome: CpaA (COG4960), CpaB (COG3745), CpaC (COG4964), CpaE (COG4963), CpaF (COG4962), Flp (COG3847), RcpB (COG6008), TadB (COG4965), TadC (COG2064), TadE (COG4961), TadF (COG6007)
